Protoheme biosynthesis in Allomyces macrogynus ATCC 38327

Class: Porphyrin-containing compound metabolism. Proteins placed by automatic annotation (unreviewed entries).

Sub-pathway: protoheme from protoporphyrin-IX
Step 1 of 1: protoporphyrin ferrochelatase (EC 4.98.1.1). Genes: AMAG_04666 (A0A0L0S5K5), AMAG_03323 (A0A0L0S952)
  heme b + 2 H(+) = protoporphyrin IX + Fe(2+) [RHEA:22584]
